Pathway: Nitrogen metabolism - Azospira inquinata
KEGG pathway aiq00910
Organism: Azospira inquinata (Prokaryotes > Bacteria > Betaproteobacteria > Azospira)
The steps and any description are KEGG's general ones. This genome's genes are matched to them by orthology.
Only part of this genome's gene assignments is listed here.
Class: Metabolism > Energy metabolism

Assimilatory nitrate reduction, nitrate => ammonia (module M00531, complete in this genome)
1) Nitrate <=> Nitrite. Nitrite + Acceptor + H2O <=> Nitrate + Reduced acceptor (R00798, EC 1.7.99.-). Catalysed by nitrate reductase / nitrite oxidoreductase, alpha subunit: Azoinq_09875; nitrate reductase / nitrite oxidoreductase, beta subunit: narH (Azoinq_09880); assimilatory nitrate reductase catalytic subunit: Azoinq_04060; nitrate reductase gamma subunit: narI (Azoinq_09890).
2) Nitrite => Ammonia. Ammonia + 3 NAD+ + 2 H2O <=> Nitrite + 3 NADH + 3 H+ (R00787, EC 1.7.1.4). Catalysed by nitrite reductase [NAD(P)H] small subunit: nirD (Azoinq_04065); nitrite reductase [NAD(P)H] large subunit: Azoinq_04070. Alternatively: Ammonia + 3 NADP+ + 2 H2O <=> Nitrite + 3 NADPH + 3 H+ (R00789, EC 1.7.1.4). Catalysed by nitrite reductase [NAD(P)H] small subunit: nirD; nitrite reductase [NAD(P)H] large subunit: Azoinq_04070.

Denitrification, nitrate => nitrogen (module M00529, partly present)
1) Nitrate <=> Nitrite. Reaction R00798 (Azoinq_09875, narH, Azoinq_04060, narI), as in step 1 of module M00531.
2) Nitrite => Nitric oxide. Nitric oxide + H2O + Ferricytochrome c <=> Nitrite + Ferrocytochrome c + H+ (R00783, EC 1.7.2.1). Catalysed by nitrite reductase (NO-forming) / hydroxylamine reductase: Azoinq_02175. Alternatively: Nitric oxide + H2O + Oxidized azurin <=> Nitrite + Reduced azurin + H+ (R00785, EC 1.7.2.1). Catalysed by nitrite reductase (NO-forming) / hydroxylamine reductase: Azoinq_02175.
3) Nitric oxide => Nitrous oxide. 2 Nitric oxide + 2 Ferrocytochrome c + 2 H+ <=> Nitrous oxide + 2 Ferricytochrome c + H2O (R00294, EC 1.7.2.5). Catalysed by nitric oxide reductase subunit B: Azoinq_02220.
4) Nitrous oxide => Nitrogen. Reaction R02804.

Further reactions
  Nitrogen => Ammonia. 16 ATP + Nitrogen + 8 Reduced ferredoxin + 8 H+ + 16 H2O <=> 16 Orthophosphate + 16 ADP + 8 Oxidized ferredoxin + 2 Ammonia + Hydrogen (R05185, EC 1.18.6.1). Catalysed by nitrogenase delta subunit: anfG (Azoinq_01265); nitrogenase molybdenum-iron protein alpha chain: anfD (Azoinq_01260), nifD (Azoinq_06055); nitrogenase iron protein NifH: nifH (Azoinq_00380), Azoinq_01255, nifH (Azoinq_06060); nitrogenase molybdenum-iron protein beta chain: anfK (Azoinq_01270), nifK (Azoinq_06050).
  Nitrogen => Ammonia. 12 Reduced ferredoxin + 12 H+ + Nitrogen + 40 ATP + 40 H2O <=> 12 Oxidized ferredoxin + 3 Hydrogen + 2 Ammonia + 40 ADP + 40 Orthophosphate (R12084, EC 1.18.6.2). Catalysed by vanadium-dependent nitrogenase alpha chain: vnfD (Azoinq_00330); vanadium-dependent nitrogenase beta chain: vnfK (Azoinq_00320); vanadium nitrogenase delta subunit: vnfG (Azoinq_00325).
  Nitrate => Nitrite. Nitrate + Hydroquinone <=> Nitrite + Quinone + H2O (R09497, EC 1.7.5.1). Catalysed by nitrate reductase / nitrite oxidoreductase, alpha subunit: Azoinq_09875; nitrate reductase / nitrite oxidoreductase, beta subunit: narH; nitrate reductase gamma subunit: narI.
  Ammonia => L-Glutamine. ATP + L-Glutamate + Ammonia <=> ADP + Orthophosphate + L-Glutamine (R00253, EC 6.3.1.2). Catalysed by glutamine synthetase: glnT (Azoinq_06655), glnA (Azoinq_09145).
  L-Glutamate <=> Ammonia. L-Glutamate + NADP+ + H2O <=> 2-Oxoglutarate + Ammonia + NADPH + H+ (R00248, EC 1.4.1.13). Catalysed by glutamate synthase (NADPH) large chain: gltB (Azoinq_05530); glutamate synthase (NADPH) small chain: Azoinq_05525.
  L-Glutamine => L-Glutamate. 2 L-Glutamate + NADP+ <=> L-Glutamine + 2-Oxoglutarate + NADPH + H+ (R00114, EC 1.4.1.13). Catalysed by glutamate synthase (NADPH) large chain: gltB; glutamate synthase (NADPH) small chain: Azoinq_05525.
  CO2 => HCO3-. HCO3- + H+ <=> CO2 + H2O (R10092, EC 4.2.1.1). Catalysed by carbonic anhydrase: Azoinq_02030, can (Azoinq_06815).
  Hydroxylamine => Ammonia. Ammonia + NAD+ + H2O <=> Hydroxylamine + NADH + H+ (R00143, EC 1.7.99.1). Catalysed by nitrite reductase (NO-forming) / hydroxylamine reductase: Azoinq_02175.
  2-Nitropropane => Nitrite. Ethylnitronate + Oxygen + Reduced FMN <=> Acetaldehyde + Nitrite + FMN + H2O (R00025, EC 1.13.12.16). Catalysed by nitronate monooxygenase: Azoinq_08775, Azoinq_10665.

Other genes on the map
  ntrB (Azoinq_04040): nitrate/nitrite transport system permease protein [K15577]
  Azoinq_04035: ABC transporter ATP-binding protein [K15578; EC 7.3.2.4]

Modules complete in this genome
  Assimilatory nitrate reduction, nitrate => ammonia (M00531)
  Nitrogen fixation, nitrogen => ammonia (M00175)
